# Protein homeostasis > autophagy > phagophore expansion > ATG12-ATG5-ATG16 conjugation system

Organism: Oryza sativa ssp. indica
Source: MapMan bin assignment (PLAZA 5.0)

Protein homeostasis > autophagy > phagophore expansion > ATG12-ATG5-ATG16 conjugation system > ubiquitin-fold protein (ATG12) (1):
OsR498G0611812900.01

Protein homeostasis > autophagy > phagophore expansion > ATG12-ATG5-ATG16 conjugation system > regulatory factor (ATG5) (1):
- OsR498G0202852800.01

Protein homeostasis > autophagy > phagophore expansion > ATG12-ATG5-ATG16 conjugation system > regulatory factor (ATG16) (1):
OsR498G0307041100.01

Identifier: 19.3.3.3
Parent bin: Protein homeostasis > autophagy > phagophore expansion
Child terms with annotated genes: Protein homeostasis > autophagy > phagophore expansion > ATG12-ATG5-ATG16 conjugation system > ubiquitin-fold protein (ATG12) (1); Protein homeostasis > autophagy > phagophore expansion > ATG12-ATG5-ATG16 conjugation system > regulatory factor (ATG5) (1); Protein homeostasis > autophagy > phagophore expansion > ATG12-ATG5-ATG16 conjugation system > regulatory factor (ATG16) (1)
